Pathway: Non-homologous end-joining - Sinorhizobium kummerowiae
KEGG pathway skm03450
Organism: Sinorhizobium kummerowiae (Prokaryotes > Bacteria > Alphaproteobacteria > Sinorhizobium)
Genes are placed on KEGG's reference pathway by orthology. The organism may not use every step.
Class: Genetic Information Processing > Replication and repair

Nonhomologous end joining (NHEJ) eliminates DNA double-strand breaks (DSBs) by direct ligation. NHEJ involves binding of the KU heterodimer to double-stranded DNA ends, recruitment of DNA-PKcs (MRX complex in yeast), processing of ends, and recruitment of the DNA ligase IV (LIG4)-XRCC4 complex, which brings about ligation. A recent study shows that bacteria accomplish NHEJ using just two proteins (Ku and DNA ligase), whereas eukaryotes require many factors. NHEJ repairs DSBs at all stages of the cell cycle, bringing about the ligation of two DNA DSBs without the need for sequence homology, and so is error-prone.

Genes:
  PZL22_005363: Ku protein [K10979]
  PZL22_000452: Ku protein [K10979]
  PZL22_000453: Ku protein [K10979]
  PZL22_000606: Ku protein [K10979]
  ligD (PZL22_005364): non-homologous end-joining DNA ligase [K01971; EC 6.5.1.1]
  ligD (PZL22_005368): DNA ligase D [K01971; EC 6.5.1.1]
  ligD (PZL22_001292): DNA ligase D [K01971; EC 6.5.1.1]
  ligD (PZL22_002300): non-homologous end-joining DNA ligase [K01971; EC 6.5.1.1]
  ligD (PZL22_003046): DNA ligase D [K01971; EC 6.5.1.1]
